Organism: Aquilegia oxysepala
Source: MapMan bin assignment (PLAZA 5.0)

Genes assigned to this bin (3):
- Aqoxy1G02556
- Aqoxy4G01071
- Aqoxy4G02609

MapMan bin: Protein modification > phosphorylation > protein aspartate phosphatase superfamily > FCP phosphatase families > subcluster H/CPL1-2 phosphatase
Identifier: 18.4.26.1.5
Parent bin: Protein modification > phosphorylation > protein aspartate phosphatase superfamily > FCP phosphatase families
